Phaseic acid biosynthesis

Organism: Cucumis sativus
Source: Plant Reactome R-CSA-1119609; GO: phaseic acid biosynthetic process (GO:0010379)

Inferred computationally, by protein orthology, from the curated rice pathway; names of forms and residue numbers follow that pathway's proteins.

Parent pathway: Secondary metabolism

Steps:

Step 1. (+)-abscisic acid 8'-hydroxylase
ABA + NADPH + H+ + O2 => 8'-hydroxyabscisate + NADP+ + H2O
Location: cytosol
Enzyme or catalyst: CYP707A1, (+)-abscisic acid 8'-hydroxylase activity (EC 1.14.14.137)
Where:
  ABA = (+)-abscisate

Members (1): CYP707A1